# Protein translocation > chloroplast > thylakoid membrane Tat translocation system > component cpTatC

Organism: Tarenaya hassleriana
Source: MapMan bin assignment (PLAZA 5.0)

Genes assigned to this bin (1):
- THA.LOC104805049

Identifier: 23.1.6.1
Parent bin: Protein translocation > chloroplast > thylakoid membrane Tat translocation system
